Pathway: Mismatch repair - Nocardioides renjunii
KEGG pathway nrn03430
Organism: Nocardioides renjunii (Prokaryotes > Bacteria > Actinomycetota > Nocardioides)
Derived from the reference map by orthology, which does not show that the pathway is active here.
Only part of this genome's gene assignments is listed here.
Class: Genetic Information Processing > Replication and repair

[Genes]
- ligA (SHK17_14675): DNA ligase (NAD+) [K01972; EC 6.5.1.2]
- dnaE (SHK17_12985): DNA polymerase III subunit alpha [K02337; EC 2.7.7.7]
- dnaN (SHK17_00010): DNA polymerase III subunit beta [K02338; EC 2.7.7.7]
- holA (SHK17_07110): DNA polymerase III subunit delta [K02340; EC 2.7.7.7]
- SHK17_01235: DNA polymerase III subunit gamma and tau [K02343; EC 2.7.7.7]
- xseA (SHK17_16205): exodeoxyribonuclease VII large subunit [K03601; EC 3.1.11.6]
- SHK17_05915: ATP-dependent DNA helicase UvrD2 [K03657; EC 5.6.2.4]
